AGORA2 Bacillus subtilis ERR2221132: Methane metabolism
Organism: Bacillus subtilis ERR2221132
4 reactions and 4 genes.

1. D-arabino-3-Hexulose 6-phosphate formaldehyde-lyase, EC 4.1.2.43
   formaldehyde + D-ribulose 5-phosphate(2-) ⇌ D-arabino-6-Phospho-hex-3-ulose  (cytosol)
   Genes: ERR2221132.contigs.RAST.CDS.463

2. 6-phospho-3-hexuloisomerase, EC 5.3.1.27
   D-arabino-6-Phospho-hex-3-ulose ⇌ D-Fructose 6-phosphate  (cytosol)
   Genes: ERR2221132.contigs.RAST.CDS.464

3. (2R)-O-phospho-3-sulfolactate sulfo-lyase, EC 4.4.1.19
   (2R)-O-phospho-3-sulfolactic acid ⇌ proton + Phosphoenolpyruvate + Sulfite  (cytosol)
   Genes: ERR2221132.contigs.RAST.CDS.1001

4. S-(hydroxymethyl)glutathione:NADP+ oxidoreductase, EC 1.1.1.284
   S-(hydroxymethyl)glutathione(1-) + Nicotinamide adenine dinucleotide phosphate ⇌ S-formylglutathionate(1-) + proton + Nicotinamide adenine dinucleotide phosphate - reduced  (cytosol)
   Genes: ERR2221132.contigs.RAST.CDS.2217